7-cyano-7-deazaguanine biosynthesis in Leptospira kanakyensis

Class: Purine metabolism. Proteins placed by automatic annotation (unreviewed entries).

Member: 6-carboxytetrahydropterin synthase (EC 4.1.2.50). Genes: EHQ18_09845 (A0A6N4QDL8), queD (EHQ18_12675, A0A6N4QEP3)
  7,8-dihydroneopterin 3'-triphosphate + H2O = 6-carboxy-5,6,7,8-tetrahydropterin + triphosphate + acetaldehyde + 2 H(+) [RHEA:27966]
Member: 7-carboxy-7-deazaguanine synthase (EC 4.3.99.3). Genes: queE (EHQ18_11585, A0A6N4PXI2)
  6-carboxy-5,6,7,8-tetrahydropterin + H(+) = 7-carboxy-7-carbaguanine + NH4(+) [RHEA:27974]
Member: 7-cyano-7-deazaguanine synthase (EC 6.3.4.20). Genes: queC (EHQ18_12680, A0A6N4QDU0)
  7-carboxy-7-carbaguanine + NH4(+) + 2 ATP = 7-cyano-7-carbaguanine + 2 AMP + 2 diphosphate + 2 H(+) [RHEA:27982]
